Organism: Rhabdonatronobacter sediminivivens. Proteins placed by automatic annotation (unreviewed entries).

Sub-pathway: 1-deoxy-D-xylulose 5-phosphate from D-glyceraldehyde 3-phosphate and pyruvate
Step 1 of 1: 1-deoxy-D-xylulose-5-phosphate synthase (EC 2.2.1.7). Genes: dxs (HUK65_04110, A0A7Z0HY26), dxs (HUK65_11540, A0A7Z0KYW3)
  D-glyceraldehyde 3-phosphate + pyruvate + H(+) = 1-deoxy-D-xylulose 5-phosphate + CO2 [RHEA:12605]

Pathway: 1-deoxy-D-xylulose 5-phosphate biosynthesis (metabolic intermediate biosynthesis) in Rhabdonatronobacter sediminivivens.
